A KEGG organism pathway
Organism: Prescottella soli (Prokaryotes > Bacteria > Actinomycetota > Prescottella)
Genes are placed on KEGG's reference pathway by orthology. The organism may not use every step.
Only part of this genome's gene assignments is listed here.

## Reactions
* 5-Aminopentanoate <=> 5-Oxopentanoate. 5-Aminopentanoate + 2-Oxoglutarate <=> 5-Oxopentanoate + L-Glutamate (R02274, EC 2.6.1.48). Catalysed by 4-aminobutyrate aminotransferase / (S)-3-amino-2-methylpropionate transaminase / 5-aminovalerate transaminase: gabT (ABI214_04440), gabT (ABI214_05070), gabT (ABI214_10650).
* 5-Oxopentanoate <=> Glutarate. 5-Oxopentanoate + NAD+ + H2O <=> Glutarate + NADH + H+ (R02401, EC 1.2.1.20). Catalysed by succinate-semialdehyde dehydrogenase / glutarate-semialdehyde dehydrogenase: ABI214_07605.
* Crotonoyl-CoA => (S)-3-Hydroxybutanoyl-CoA. (S)-3-Hydroxybutanoyl-CoA <=> Crotonoyl-CoA + H2O (R03026, EC 4.2.1.17). Catalysed by enoyl-CoA hydratase: ABI214_06020; 3-hydroxyacyl-CoA dehydrogenase / enoyl-CoA hydratase / 3-hydroxybutyryl-CoA epimerase: ABI214_11985.
* (S)-3-Hydroxybutanoyl-CoA <=> Acetoacetyl-CoA. (S)-3-Hydroxybutanoyl-CoA + NAD+ <=> Acetoacetyl-CoA + NADH + H+ (R01975, EC 1.1.1.35). Catalysed by 3-hydroxyacyl-CoA dehydrogenase / enoyl-CoA hydratase / 3-hydroxybutyryl-CoA epimerase: ABI214_11985.
* Acetoacetyl-CoA => Acetyl-CoA. 2 Acetyl-CoA <=> CoA + Acetoacetyl-CoA (R00238, EC 2.3.1.9). Catalysed by acetyl-CoA C-acetyltransferase: ABI214_03145, ABI214_05110, ABI214_08760, ABI214_10385, ABI214_16085.
* Enzyme N6-(dihydrolipoyl)lysine => Enzyme N6-(lipoyl)lysine. Enzyme N6-(dihydrolipoyl)lysine + NAD+ <=> Enzyme N6-(lipoyl)lysine + NADH + H+ (R07618, EC 1.8.1.4). Catalysed by dihydrolipoyl dehydrogenase: lpdA (ABI214_18720).
* 4-Trimethylammoniobutanal => 4-Trimethylammoniobutanoate. 4-Trimethylammoniobutanal + NAD+ + H2O <=> 4-Trimethylammoniobutanoate + NADH + H+ (R03283, EC 1.2.1.3). Catalysed by aldehyde dehydrogenase (NAD+): ABI214_17345.

The pathway described above: Lysine degradation - Prescottella soli
KEGG pathway psow00310
Class: Metabolism > Amino acid metabolism
